Protein homeostasis > protein quality control > ER Quality Control (ERQC) machinery > calnexin/calreticulin chaperone system > alpha-1,2 mannosidase (MNS)
Oryza sativa Japonica Group, MapMan bin assignment (MapMan store resource 541)

Identifier: 19.1.1.1.3
Parent bin: Protein homeostasis > protein quality control > ER Quality Control (ERQC) machinery > calnexin/calreticulin chaperone system

Genes assigned to this bin (1):
- LOC4338088 (mannosyl-oligosaccharide 1,2-alpha-mannosidase MNS3)
